Organism: Duncaniella muris. Proteins placed by automatic annotation (unreviewed entries).

Other members. Genes: efp (C5O23_10155, A0A2V1INM4)

Pathway: polypeptide chain elongation (protein biosynthesis) in Duncaniella muris.
